# Priestia megaterium JX285

Carbohydrate-active enzymes of this genome, by CAZy family (locus or protein name [GenBank protein]).
Taxonomy ID: 1404
Lineage: cellular organisms; Bacteria; Bacillati; Bacillota; Bacilli; Caryophanales; Bacillaceae; Priestia
Glycoside Hydrolases (GH) in 43 proteins; GlycosylTransferases (GT) in 33 proteins; Polysaccharide Lyases (PL) in 1 proteins; Carbohydrate Esterases (CE) in 13 proteins; Carbohydrate-Binding Modules (CBM) in 27 proteins

GH1
  BUW91_16610 [AQU74828.1]
  BUW91_16675 (fragment) [AQU74839.1]
GH2
  BUW91_10665 [AQU73732.1]
  BUW91_26615 [AQU76856.1]
GH4
  BUW91_05110 [AQU72728.1]
  BUW91_13740 [AQU74292.1]
  BUW91_26775 [AQU76824.1]
  BUW91_03890 [AQU72511.1]
GH13
  BUW91_04840 [AQU72680.1]
  BUW91_27685 [AQU77000.1]
  BUW91_12490 [AQU74061.1]
  BUW91_03310 [AQU72409.1]
  BUW91_25915 [AQU76510.1]
  BUW91_07120 [AQU73094.1]
GH14+CBM20
  BUW91_01815 [AQU72172.1]
GH23
  BUW91_03650 [AQU72471.1]
GH25
  BUW91_11655 [AQU73906.1]
  BUW91_12140 [AQU73995.1]
  BUW91_13895 [AQU74320.1]
GH31
  BUW91_16970 [AQU74892.1]
  BUW91_17975 [AQU75068.1]
GH32
  BUW91_07690 [AQU73198.1]
  BUW91_19005 [AQU75252.1]
  BUW91_07815 [AQU76604.1]
GH32+CBM66+CBM38+GH32+CBM66
  BUW91_07855 [AQU73229.1]
GH36
  BUW91_02310 [AQU72246.1]
GH38
  BUW91_26700 [AQU76809.1]
GH42
  BUW91_09375 [AQU73497.1]
GH43
  BUW91_26620 [AQU76797.1]
GH65
  BUW91_27650 [AQU76994.1]
GH68
  BUW91_07825 [AQU76605.1]
  BUW91_07685 [AQU73197.1]
GH170
  BUW91_04480 [AQU72617.1]
  BUW91_05125 [AQU72730.1]
  BUW91_26785 [AQU76825.1]
GH176
  BUW91_19365 [AQU75314.1]
GHnc
  BUW91_27865 [AQU77032.1]
GT1
  BUW91_15430 [AQU74603.1]
  BUW91_16115 [AQU74733.1]
  BUW91_07410 [AQU73149.1]
GT2
  BUW91_18880 [AQU75228.1]
  BUW91_10360 [AQU73674.1]
  BUW91_14665 [AQU74464.1]
  BUW91_09850 [AQU73584.1]
  BUW91_04745 [AQU72661.1]
  BUW91_25810 [AQU76490.1]
  BUW91_19555 [AQU75350.1]
GT2+GT2
  BUW91_19135 [AQU75274.1]
  BUW91_19125 [AQU76681.1]
GT4
  BUW91_05590 [AQU72810.1]
  BUW91_05565 [AQU76586.1]
  BUW91_05570 [AQU72807.1]
  BUW91_05575 [AQU72808.1]
  BUW91_06880 [AQU73051.1]
  BUW91_25805 [AQU76489.1]
  BUW91_23960 [AQU76164.1]
GT5
  BUW91_24140 [AQU76198.1]
GT26
  BUW91_25340 [AQU76401.1]
GT28
  BUW91_14745 [AQU74480.1]
  BUW91_15055 [AQU74536.1]
  BUW91_08275 [AQU73303.1]
  BUW91_24815 [AQU76304.1]
GT35
  BUW91_24135 [AQU76197.1]
GT51
  BUW91_14765 [AQU74484.1]
  BUW91_06955 [AQU73066.1]
  BUW91_03005 [AQU72371.1]
  BUW91_25670 [AQU76464.1]
GT119
  BUW91_19800 [AQU75394.1]
  BUW91_21070 [AQU75632.1]
  BUW91_06785 [AQU73032.1]
PL9
  BUW91_08575 (fragment) [AQU73355.1]
CE4
  BUW91_09685 [AQU73553.1]
  BUW91_01970 [AQU72199.1]
  BUW91_20400 [AQU75505.1]
  BUW91_19175 [AQU75281.1]
  BUW91_08280 [AQU73304.1]
  BUW91_00885 [AQU72033.1]
  BUW91_09890 [AQU73591.1]
  BUW91_09610 [AQU73539.1]
  BUW91_18870 [AQU75226.1]
  BUW91_27215 [AQU76983.1]
CE7
  BUW91_26710 [AQU76811.1]
CE9
  BUW91_05845 [AQU72856.1]
CE14
  BUW91_06875 [AQU73050.1]
CBM35+GH26
  BUW91_05710 [AQU72833.1]
CBM41+CBM41+CBM48+GH13
  BUW91_09920 [AQU73596.1]
CBM50
  BUW91_21510 [AQU75716.1]
  BUW91_19630 [AQU76684.1]
  BUW91_22910 [AQU75969.1]
  BUW91_10535 [AQU73708.1]
  BUW91_13620 [AQU74269.1]
  BUW91_14730 [AQU74477.1]
  BUW91_06360 [AQU72954.1]
  BUW91_20165 [AQU75463.1]
  BUW91_11040 [AQU73804.1]
  BUW91_23070 [AQU75997.1]
  BUW91_06530 [AQU72985.1]
CBM50+CBM50
  BUW91_15820 [AQU74678.1]
  BUW91_02410 [AQU72261.1]
  BUW91_15590 [AQU74634.1]
  BUW91_14735 [AQU74478.1]
CBM50+CBM50+CBM50
  BUW91_11430 [AQU76631.1]
  BUW91_25365 [AQU76406.1]
CBM50+CBM50+GH18
  BUW91_00105 [AQU71906.1]
  BUW91_08510 [AQU73343.1]
  BUW91_07405 [AQU73148.1]
CBMnc+GH13
  BUW91_24155 [AQU76201.1]